Pathway: Xylene degradation - Halobaculum magnesiiphilum
KEGG pathway hmp00622
Organism: Halobaculum magnesiiphilum (Prokaryotes > Archaea > Methanobacteriota > Halobaculum)
Projected from a reference pathway through KEGG orthologs, so not all of it need apply to this organism.
Class: Metabolism > Xenobiotics biodegradation and metabolism

[Reactions]
  2-Hydroxy-2,4-pentadienoate => 4-Hydroxy-2-oxopentanoate. 2-Hydroxy-2,4-pentadienoate + H2O <=> 4-Hydroxy-2-oxopentanoate (R02601, EC 4.2.1.80). Catalysed by 2-keto-4-pentenoate hydratase: K6T50_05250.
  4-Methylcatechol => 2-Hydroxy-5-methyl-cis,cis-muconic semialdehyde. 4-Methylcatechol + Oxygen <=> 2-Hydroxy-5-methyl-cis,cis-muconic semialdehyde (R05295, EC 1.13.11.2). Catalysed by catechol 2,3-dioxygenase: K6T50_00110, K6T50_15805.
  2,3-Dihydroxytoluene => 2-Hydroxy-6-keto-2,4-heptadienoate. 2,3-Dihydroxytoluene + Oxygen <=> 2-Hydroxy-6-keto-2,4-heptadienoate (R04089, EC 1.13.11.2). Catalysed by catechol 2,3-dioxygenase: K6T50_00110, K6T50_15805.
